Organism: Gossypium mustelinum. Proteins placed by automatic annotation (unreviewed entries).

Other members. Genes: E1A91_D13G253400v1 (A0A5D2S9V9), E1A91_A13G244500v1 (A0A5D2WM91), E1A91_A01G251800v1 (A0A5D3AHF2)

Pathway: biotin biosynthesis (cofactor biosynthesis) in Gossypium mustelinum.
